One subsystem of AGORA2 Pseudomonas fluorescens F113, a genome-scale metabolic model of Pseudomonas fluorescens F113, version 2.01: 19 reactions and 36 genes.
Reactions are grouped by the subsystem they have in other AGORA2 strains.

1. ATP phosphoribosyltransferase, EC 2.4.2.17
   ATP + 5-Phospho-alpha-D-ribose 1-diphosphate → Diphosphate + 1-(5-Phosphoribosyl)-ATP  (cytoplasm)
   Genes: 1114970.3.584_2.peg or 1114970.3.971_1.peg

2. phosphoribosyl-ATP pyrophosphatase, EC 3.6.1.31
   H2O + 1-(5-Phosphoribosyl)-ATP → H+ + Diphosphate + 1-(5-Phosphoribosyl)-AMP  (cytoplasm)
   Genes: 1114970.3.410_4.peg

3. phosphoribosyl-AMP cyclohydrolase, EC 3.5.4.19
   H2O + 1-(5-Phosphoribosyl)-AMP → 1-(5-Phosphoribosyl)-5-[(5-phosphoribosylamino)methylideneamino]imidazole-4-carboxamide  (cytoplasm)
   Genes: 1114970.3.411_5.peg

4. 1-(5-phosphoribosyl)-5-[(5-phosphoribosylamino)methylideneamino)imidazole-4-carboxamide isomerase, EC 5.3.1.16
   1-(5-Phosphoribosyl)-5-[(5-phosphoribosylamino)methylideneamino]imidazole-4-carboxamide ⇌ 5-[(5-phospho-1-deoxyribulos-1-ylamino)methylideneamino]-1-(5-phosphoribosyl)imidazole-4-carboxamide  (cytoplasm)
   Genes: 1114970.3.352_6.peg

5. Imidazole-glycerol-3-phosphate synthase, EC 2.4.2.-
   L-glutamine + 5-[(5-phospho-1-deoxyribulos-1-ylamino)methylideneamino]-1-(5-phosphoribosyl)imidazole-4-carboxamide → 5-Amino-1-(5-Phospho-D-ribosyl)imidazole-4-carboxamide + D-erythro-1-(Imidazol-4-yl)glycerol 3-phosphate + L-glutamate + H+  (cytoplasm)
   Genes: 1114970.3.350_7.peg

6. imidazoleglycerol-phosphate dehydratase, EC 4.2.1.19
   D-erythro-1-(Imidazol-4-yl)glycerol 3-phosphate → H2O + 3-(Imidazol-4-yl)-2-oxopropyl phosphate  (cytoplasm)
   Genes: 1114970.3.349_8.peg

7. Histidinol-phosphate aminotransferase (EC 2.6.1.9)
   2-Oxoglutarate + L-Histidinol phosphate ⇌ L-glutamate + 3-(Imidazol-4-yl)-2-oxopropyl phosphate  (cytoplasm)
   Genes: 1114970.3.973_9.peg

8. Nforglu[c] amidohydrolase, EC 3.5.1.68
   H2O + N-Formyl-L-glutamate ⇌ Formate + L-glutamate  (cytoplasm)
   Genes: PSF113_RS32260

9. histidinol-phosphatase, EC 3.1.3.15
   H2O + L-Histidinol phosphate → L-Histidinol + phosphate  (cytoplasm)
   Genes: 1114970.3.9.peg

10. histidinol dehydrogenase, EC 1.1.1.23
   H2O + L-Histidinol + 2 NAD+ → 3 H+ + L-histidine + 2 NADH  (cytoplasm)
   Genes: 1114970.3.838_15.peg or 1114970.3.972_15.peg

11. Histidase, EC 4.3.1.3
   L-histidine → Ammonium + Urocanate  (cytoplasm)
   Genes: PSF113_RS32250 or PSF113_RS32245

12. Urocanase, EC 4.2.1.49
   H2O + Urocanate → 4-Imidazolone-5-propanoate  (cytoplasm)
   Genes: PSF113_RS32220

13. Imidazolonepropionase, EC 3.5.2.7
   4-Imidazolone-5-propanoate + H2O → N-Formimidoyl-L-glutamate + H+  (cytoplasm)
   Genes: PSF113_RS32255

14. formimidoylglutamase, EC 3.5.3.8
   N-Formimidoyl-L-glutamate + H2O + H+ → Formamide + L-glutamate  (cytoplasm)

15. N-Formimino-L-glutamate iminohydrolase, EC 3.5.3.8
   N-Formimidoyl-L-glutamate + H2O + H+ ⇌ N-Formyl-L-glutamate + Ammonium  (cytoplasm)
   Genes: PSF113_RS32205

16. L-histidinol:NAD+ oxidoreductase
   L-Histidinol + NAD+ ⇌ H+ + L-Histidinal + NADH  (cytoplasm)
   Genes: PSF113_RS35155

17. L-histidinal:NAD+ oxidoreductase
   H2O + L-Histidinal + NAD+ → 2 H+ + L-histidine + NADH  (cytoplasm)
   Genes: PSF113_RS35155

18. Imidazole Acetaldeyde Dehydrogenase, EC 1.2.1.3
   H2O + imidazole-4-acetaldehyde + NAD+ → 2 H+ + imidazol-4-ylacetate + NADH  (cytoplasm)
   Genes: PSF113_RS41140 or PSF113_RS58650 or PSF113_RS44355 or PSF113_RS54125 or PSF113_RS56680 or PSF113_RS42955 or PSF113_RS43200 or PSF113_RS43565 or PSF113_RS45460 or PSF113_RS44260 or PSF113_RS43415 or PSF113_RS56795 or PSF113_RS42985 or PSF113_RS47870 or PSF113_RS59600

19. iad[c] amidohydrolase, EC 3.5.1.4
   H2O + Indole-3-acetamide → indole-3-acetate + Ammonium  (cytoplasm)
   Genes: PSF113_RS35550 or PSF113_RS57725 or PSF113_RS40750

Subsystem: Histidine metabolism